One subsystem of iMM1865 (Mouse-GEM), a genome-scale metabolic model of Mus musculus: 2652 reactions and 291 genes (part 5 of 14).

674. Amino Acid-Polyamine-Organocation (APC) TCDB:2.A.3.8.1
   Glycine [extracellular] + L-Isoleucine [cytoplasm] ⇌ Glycine [cytoplasm] + L-Isoleucine [extracellular]
   Genes: Slc7a5

675. L-cysteine/glycine exchanger
   L-Cysteine [cytoplasm] + Glycine [extracellular] ⇌ L-Cysteine [extracellular] + Glycine [cytoplasm]
   Genes: (Slc3a2 and Slc7a8) or (Slc7a10 and Slc3a2)

676. L-cysteine/L-glutamine Na-dependent exchange (Cys-L in)
   Sodium [extracellular] + L-Cysteine [extracellular] + L-Glutamine [cytoplasm] → Sodium [cytoplasm] + L-Cysteine [cytoplasm] + L-Glutamine [extracellular]
   Genes: Slc1a5

677. L-cysteine transport via diffusion (extracellular to cytosol)
   L-Cysteine [extracellular] ⇌ L-Cysteine [cytoplasm]
   Genes: Slc43a2

678. L-cysteine/L-glutamine Na-dependent exchange (Gln-L in)
   Sodium [extracellular] + L-Cysteine [cytoplasm] + L-Glutamine [extracellular] → Sodium [cytoplasm] + L-Cysteine [extracellular] + L-Glutamine [cytoplasm]
   Genes: Slc1a5

679. L-serine/L-cysteine Na-dependent exchange (Cys-L in)
   Sodium [extracellular] + L-Cysteine [extracellular] + L-Serine [cytoplasm] → Sodium [cytoplasm] + L-Cysteine [cytoplasm] + L-Serine [extracellular]
   Genes: Slc1a4 or Slc1a5

680. L-serine/L-cysteine Na-dependent exchange (Ser-L in)
   Sodium [extracellular] + L-Cysteine [cytoplasm] + L-Serine [extracellular] → Sodium [cytoplasm] + L-Cysteine [extracellular] + L-Serine [cytoplasm]
   Genes: Slc1a4 or Slc1a5

681. L-cysteine reversible transport via sodium symport
   Sodium [extracellular] + L-Cysteine [extracellular] → Sodium [cytoplasm] + L-Cysteine [cytoplasm]
   Genes: Slc6a14 or Slc38a2 or (Slc6a19 and Cltrn) or (Slc6a19 and Ace2)

682. L-cysteine/L-threonine Na-dependent exchange (Thr-L in)
   Sodium [extracellular] + L-Cysteine [cytoplasm] + L-Threonine [extracellular] → Sodium [cytoplasm] + L-Cysteine [extracellular] + L-Threonine [cytoplasm]
   Genes: Slc1a4 or Slc1a5

683. L-cysteine/L-threonine Na-dependent exchange (Cys-L in)
   Sodium [extracellular] + L-Cysteine [extracellular] + L-Threonine [cytoplasm] → Sodium [cytoplasm] + L-Cysteine [cytoplasm] + L-Threonine [extracellular]
   Genes: Slc1a4 or Slc1a5

684. Amino Acid-Polyamine-Organocation (APC) TCDB:2.A.3.8.1
   L-Cysteine [cytoplasm] + L-Serine [extracellular] ⇌ L-Cysteine [extracellular] + L-Serine [cytoplasm]
   Genes: Slc7a5

685. Amino Acid-Polyamine-Organocation (APC) TCDB:2.A.3.8.1
   L-Cysteine [cytoplasm] + L-Methionine [extracellular] ⇌ L-Cysteine [extracellular] + L-Methionine [cytoplasm]
   Genes: Slc7a5

686. Amino Acid-Polyamine-Organocation (APC) TCDB:2.A.3.8.1
   L-Cysteine [cytoplasm] + L-Tryptophan [extracellular] ⇌ L-Cysteine [extracellular] + L-Tryptophan [cytoplasm]
   Genes: Slc7a5

687. Transport of L-Cysteine into the cell and efflux of L-Phenylalanine out of the cell by LAT2 on the basolateral surfaces of kidney and intestine and Amino Acid-Polyamine-Organocation (APC) TCDB:2.A.3.8.1
   L-Cysteine [extracellular] + L-Phenylalanine [cytoplasm] ⇌ L-Cysteine [cytoplasm] + L-Phenylalanine [extracellular]
   Genes: Slc7a8

688. Amino Acid-Polyamine-Organocation (APC) TCDB:2.A.3.8.1
   L-Cysteine [cytoplasm] + L-Tyrosine [extracellular] ⇌ L-Cysteine [extracellular] + L-Tyrosine [cytoplasm]
   Genes: Slc7a5

689. Amino Acid-Polyamine-Organocation (APC) TCDB:2.A.3.8.1
   L-Cysteine [extracellular] + L-Leucine [cytoplasm] ⇌ L-Cysteine [cytoplasm] + L-Leucine [extracellular]
   Genes: Slc7a5

690. Amino Acid-Polyamine-Organocation (APC) TCDB:2.A.3.8.1
   L-Cysteine [extracellular] + L-Proline [cytoplasm] ⇌ L-Cysteine [cytoplasm] + L-Proline [extracellular]
   Genes: Slc7a5

691. Amino Acid-Polyamine-Organocation (APC) TCDB:2.A.3.8.1
   L-Cysteine [extracellular] + L-Valine [cytoplasm] ⇌ L-Cysteine [cytoplasm] + L-Valine [extracellular]
   Genes: Slc7a5

692. Amino Acid-Polyamine-Organocation (APC) TCDB:2.A.3.8.1
   L-Cysteine [extracellular] + L-Threonine [cytoplasm] ⇌ L-Cysteine [cytoplasm] + L-Threonine [extracellular]
   Genes: Slc7a5

693. Amino Acid-Polyamine-Organocation (APC) TCDB:2.A.3.8.1
   L-Cysteine [extracellular] + L-Homoserine [cytoplasm] ⇌ L-Cysteine [cytoplasm] + L-Homoserine [extracellular]
   Genes: Slc7a5

694. Amino Acid-Polyamine-Organocation (APC) TCDB:2.A.3.8.1
   L-Cysteine [extracellular] + L-Isoleucine [cytoplasm] ⇌ L-Cysteine [cytoplasm] + L-Isoleucine [extracellular]
   Genes: Slc7a5

695. Y+LAT2 Utilized transport
   Sodium [extracellular] + L-Cysteine [cytoplasm] + Glycine [extracellular] → Sodium [cytoplasm] + L-Cysteine [extracellular] + Glycine [cytoplasm]
   Genes: Slc7a6

696. Y+LAT2 Utilized transport
   Sodium [extracellular] + L-Cysteine [extracellular] + Glycine [cytoplasm] → Sodium [cytoplasm] + L-Cysteine [cytoplasm] + Glycine [extracellular]
   Genes: Slc7a6

697. Y+LAT2 Utilized transport
   Sodium [extracellular] + L-Cysteine [cytoplasm] + L-Methionine [extracellular] → Sodium [cytoplasm] + L-Cysteine [extracellular] + L-Methionine [cytoplasm]
   Genes: Slc7a6

698. Y+LAT2 Utilized transport
   Sodium [extracellular] + L-Cysteine [extracellular] + L-Methionine [cytoplasm] → Sodium [cytoplasm] + L-Cysteine [cytoplasm] + L-Methionine [extracellular]
   Genes: Slc7a6

699. Y+LAT2 Utilized transport
   Sodium [extracellular] + L-Cysteine [cytoplasm] + L-Tryptophan [extracellular] → Sodium [cytoplasm] + L-Cysteine [extracellular] + L-Tryptophan [cytoplasm]
   Genes: Slc7a6

700. Y+LAT2 Utilized transport
   Sodium [extracellular] + L-Cysteine [extracellular] + L-Tryptophan [cytoplasm] → Sodium [cytoplasm] + L-Cysteine [cytoplasm] + L-Tryptophan [extracellular]
   Genes: Slc7a6

701. Y+LAT2 Utilized transport
   Sodium [extracellular] + L-Cysteine [cytoplasm] + L-Phenylalanine [extracellular] → Sodium [cytoplasm] + L-Cysteine [extracellular] + L-Phenylalanine [cytoplasm]
   Genes: Slc7a6

702. Y+LAT2 Utilized transport
   Sodium [extracellular] + L-Cysteine [extracellular] + L-Phenylalanine [cytoplasm] → Sodium [cytoplasm] + L-Cysteine [cytoplasm] + L-Phenylalanine [extracellular]
   Genes: Slc7a6

703. Y+LAT2 Utilized transport
   Sodium [extracellular] + L-Cysteine [cytoplasm] + L-Tyrosine [extracellular] → Sodium [cytoplasm] + L-Cysteine [extracellular] + L-Tyrosine [cytoplasm]
   Genes: Slc7a6

704. Y+LAT2 Utilized transport
   Sodium [extracellular] + L-Cysteine [extracellular] + L-Tyrosine [cytoplasm] → Sodium [cytoplasm] + L-Cysteine [cytoplasm] + L-Tyrosine [extracellular]
   Genes: Slc7a6

705. Y+LAT2 Utilized transport
   Sodium [extracellular] + L-Cysteine [cytoplasm] + L-Leucine [extracellular] → Sodium [cytoplasm] + L-Cysteine [extracellular] + L-Leucine [cytoplasm]
   Genes: Slc7a6

706. Y+LAT2 Utilized transport
   Sodium [extracellular] + L-Cysteine [extracellular] + L-Leucine [cytoplasm] → Sodium [cytoplasm] + L-Cysteine [cytoplasm] + L-Leucine [extracellular]
   Genes: Slc7a6

707. Y+LAT2 Utilized transport
   Sodium [extracellular] + L-Cysteine [cytoplasm] + L-Proline [extracellular] → Sodium [cytoplasm] + L-Cysteine [extracellular] + L-Proline [cytoplasm]
   Genes: Slc7a6

708. Y+LAT2 Utilized transport
   Sodium [extracellular] + L-Cysteine [extracellular] + L-Proline [cytoplasm] → Sodium [cytoplasm] + L-Cysteine [cytoplasm] + L-Proline [extracellular]
   Genes: Slc7a6

709. Y+LAT2 Utilized transport
   Sodium [extracellular] + L-Cysteine [cytoplasm] + L-Valine [extracellular] → Sodium [cytoplasm] + L-Cysteine [extracellular] + L-Valine [cytoplasm]
   Genes: Slc7a6

710. Y+LAT2 Utilized transport
   Sodium [extracellular] + L-Cysteine [extracellular] + L-Valine [cytoplasm] → Sodium [cytoplasm] + L-Cysteine [cytoplasm] + L-Valine [extracellular]
   Genes: Slc7a6

711. Y+LAT2 Utilized transport
   Sodium [extracellular] + L-Cysteine [cytoplasm] + L-Homoserine [extracellular] → Sodium [cytoplasm] + L-Cysteine [extracellular] + L-Homoserine [cytoplasm]
   Genes: Slc7a6

712. Y+LAT2 Utilized transport
   Sodium [extracellular] + L-Cysteine [extracellular] + L-Homoserine [cytoplasm] → Sodium [cytoplasm] + L-Cysteine [cytoplasm] + L-Homoserine [extracellular]
   Genes: Slc7a6

713. Y+LAT2 Utilized transport
   Sodium [extracellular] + L-Cysteine [cytoplasm] + L-Isoleucine [extracellular] → Sodium [cytoplasm] + L-Cysteine [extracellular] + L-Isoleucine [cytoplasm]
   Genes: Slc7a6

714. Y+LAT2 Utilized transport
   Sodium [extracellular] + L-Cysteine [extracellular] + L-Isoleucine [cytoplasm] → Sodium [cytoplasm] + L-Cysteine [cytoplasm] + L-Isoleucine [extracellular]
   Genes: Slc7a6

715. Amino Acid-Polyamine-Organocation (APC) TCDB:2.A.3.8.15
   L-Cysteine [cytoplasm] + L-Lysine [extracellular] → L-Cysteine [extracellular] + L-Lysine [cytoplasm]
   Genes: Slc7a9

716. Y+LAT2 Utilized transport
   Sodium [extracellular] + L-Cysteine [extracellular] + L-Lysine [cytoplasm] → Sodium [cytoplasm] + L-Cysteine [cytoplasm] + L-Lysine [extracellular]
   Genes: Slc7a6

717. Amino Acid-Polyamine-Organocation (APC) TCDB:2.A.3.8.15
   L-Cysteine [cytoplasm] + Ornithine [extracellular] → Ornithine [cytoplasm] + L-Cysteine [extracellular]
   Genes: Slc7a9

718. Y+LAT2 Utilized transport
   Sodium [extracellular] + Ornithine [cytoplasm] + L-Cysteine [extracellular] → Sodium [cytoplasm] + L-Cysteine [cytoplasm] + Ornithine [extracellular]
   Genes: Slc7a6

719. Amino Acid-Polyamine-Organocation (APC) TCDB:2.A.3.8.15
   L-Cysteine [cytoplasm] + L-Histidine [extracellular] → L-Cysteine [extracellular] + L-Histidine [cytoplasm]
   Genes: Slc7a9

720. Y+LAT2 Utilized transport
   Sodium [extracellular] + L-Cysteine [extracellular] + L-Histidine [cytoplasm] → Sodium [cytoplasm] + L-Cysteine [cytoplasm] + L-Histidine [extracellular]
   Genes: Slc7a6

721. Transport of L-Cysteine into the cell coupled with co-transport with Sodium and counter transport with proton by SNAT5 transporter.
   H+ [cytoplasm] + Sodium [extracellular] + L-Cysteine [extracellular] ⇌ H+ [extracellular] + Sodium [cytoplasm] + L-Cysteine [cytoplasm]
   Genes: Slc38a5

722. L-histidine transport in via sodium symport
   Sodium [extracellular] + L-Histidine [extracellular] → Sodium [cytoplasm] + L-Histidine [cytoplasm]
   Genes: Slc6a14 or Slc38a2

723. Histidine transport (Na, H coupled)
   H+ [cytoplasm] + 2 Sodium [extracellular] + L-Histidine [extracellular] ⇌ H+ [extracellular] + 2 Sodium [cytoplasm] + L-Histidine [cytoplasm]
   Genes: Slc38a3

724. Y+LAT2 Utilized transport
   L-Lysine [extracellular] + L-Histidine [cytoplasm] ⇌ L-Lysine [cytoplasm] + L-Histidine [extracellular]
   Genes: Slc7a6

725. L-histidine transport via diffusion (extracellular to cytosol)
   L-Histidine [extracellular] → L-Histidine [cytoplasm]
   Genes: Slc38a4

726. Y+LAT2 Utilized transport
   L-Histidine [cytoplasm] + Ornithine [extracellular] ⇌ Ornithine [cytoplasm] + L-Histidine [extracellular]
   Genes: Slc7a6

727. Amino Acid-Polyamine-Organocation (APC) TCDB:2.A.3.8.15
   Glycine [cytoplasm] + L-Histidine [extracellular] → Glycine [extracellular] + L-Histidine [cytoplasm]
   Genes: Slc7a9

728. Glycine transport via sodium symport
   Sodium [extracellular] + Glycine [extracellular] → Sodium [cytoplasm] + Glycine [cytoplasm]
   Genes: Slc38a1 or Slc6a14 or Slc38a2 or Slc38a4 or (Slc6a19 and Cltrn) or (Slc6a19 and Ace2)

729. Secretion of Glycine  via Secretory Vesicle (ATP Driven)
   H2O [cytoplasm] + ATP [cytoplasm] + Glycine [cytoplasm] → ADP [cytoplasm] + H+ [cytoplasm] + Orthophosphate [cytoplasm] + Glycine [extracellular]
   Genes: Slc32a1

730. D-Serine/Glycine reversible exchange
   Glycine [cytoplasm] + D-Serine [extracellular] ⇌ Glycine [extracellular] + D-Serine [cytoplasm]
   Genes: Slc7a10 and Slc3a2

731. L-Serine/Glycine reversible exchange
   Glycine [cytoplasm] + L-Serine [extracellular] ⇌ Glycine [extracellular] + L-Serine [cytoplasm]
   Genes: Slc7a10 and Slc3a2

732. L-threonine/glycine reversible exchange
   Glycine [cytoplasm] + L-Threonine [extracellular] ⇌ Glycine [extracellular] + L-Threonine [cytoplasm]
   Genes: Slc7a10 and Slc3a2

733. Amino Acid-Polyamine-Organocation (APC) TCDB:2.A.3.8.1
   L-Glutamine [cytoplasm] + Glycine [extracellular] ⇌ L-Glutamine [extracellular] + Glycine [cytoplasm]
   Genes: Slc7a5

734. L-serine/L-glutamine Na-dependent exchange (Gln-L in)
   Sodium [extracellular] + L-Glutamine [extracellular] + L-Serine [cytoplasm] → Sodium [cytoplasm] + L-Glutamine [cytoplasm] + L-Serine [extracellular]
   Genes: Slc1a5

735. Glutamine transport (Na, H coupled)
   H+ [cytoplasm] + 2 Sodium [extracellular] + L-Glutamine [extracellular] ⇌ H+ [extracellular] + 2 Sodium [cytoplasm] + L-Glutamine [cytoplasm]
   Genes: Slc38a5 or Slc38a3

736. D-Serine/Glutamine reversible exchange
   L-Glutamine [cytoplasm] + D-Serine [extracellular] ⇌ L-Glutamine [extracellular] + D-Serine [cytoplasm]
   Genes: Slc7a10 and Slc3a2

737. L-threonine/L-glutamine Na-dependent exchange (Gln-L in)
   Sodium [extracellular] + L-Glutamine [extracellular] + L-Threonine [cytoplasm] → Sodium [cytoplasm] + L-Glutamine [cytoplasm] + L-Threonine [extracellular]
   Genes: Slc1a5

738. L-Serine/Glutamine reversible exchange
   L-Glutamine [cytoplasm] + L-Serine [extracellular] ⇌ L-Glutamine [extracellular] + L-Serine [cytoplasm]
   Genes: Slc7a10 and Slc3a2

739. L-threonine/glycine reversible exchange
   L-Glutamine [cytoplasm] + L-Threonine [extracellular] ⇌ L-Glutamine [extracellular] + L-Threonine [cytoplasm]
   Genes: Slc7a10 and Slc3a2

740. Amino Acid-Polyamine-Organocation (APC) TCDB:2.A.3.8.1
   L-Glutamine [extracellular] + L-Methionine [cytoplasm] ⇌ L-Glutamine [cytoplasm] + L-Methionine [extracellular]
   Genes: Slc7a5

741. L-serine/L-glutamine Na-dependent exchange (Ser-L in)
   Sodium [extracellular] + L-Glutamine [cytoplasm] + L-Serine [extracellular] → Sodium [cytoplasm] + L-Glutamine [extracellular] + L-Serine [cytoplasm]
   Genes: Slc1a5

742. Amino Acid-Polyamine-Organocation (APC) TCDB:2.A.3.8.1
   L-Glutamine [extracellular] + L-Tryptophan [cytoplasm] ⇌ L-Glutamine [cytoplasm] + L-Tryptophan [extracellular]
   Genes: Slc7a5

743. L-threonine/L-glutamine Na-dependent exchange (Thr-L in)
   Sodium [extracellular] + L-Glutamine [cytoplasm] + L-Threonine [extracellular] → Sodium [cytoplasm] + L-Glutamine [extracellular] + L-Threonine [cytoplasm]
   Genes: Slc1a5

744. Amino Acid-Polyamine-Organocation (APC) TCDB:2.A.3.8.1
   L-Glutamine [extracellular] + L-Phenylalanine [cytoplasm] ⇌ L-Glutamine [cytoplasm] + L-Phenylalanine [extracellular]
   Genes: Slc7a5

745. Amino Acid-Polyamine-Organocation (APC) TCDB:2.A.3.8.1
   L-Glutamine [extracellular] + L-Tyrosine [cytoplasm] ⇌ L-Glutamine [cytoplasm] + L-Tyrosine [extracellular]
   Genes: Slc7a5

746. Amino Acid-Polyamine-Organocation (APC) TCDB:2.A.3.8.1
   L-Glutamine [extracellular] + L-Leucine [cytoplasm] ⇌ L-Glutamine [cytoplasm] + L-Leucine [extracellular]
   Genes: Slc7a5

747. Amino Acid-Polyamine-Organocation (APC) TCDB:2.A.3.8.1
   L-Glutamine [extracellular] + L-Proline [cytoplasm] ⇌ L-Glutamine [cytoplasm] + L-Proline [extracellular]
   Genes: Slc7a5

748. Amino Acid-Polyamine-Organocation (APC) TCDB:2.A.3.8.1
   L-Glutamine [extracellular] + L-Valine [cytoplasm] ⇌ L-Glutamine [cytoplasm] + L-Valine [extracellular]
   Genes: Slc7a5

749. Amino Acid-Polyamine-Organocation (APC) TCDB:2.A.3.8.1
   L-Glutamine [extracellular] + L-Homoserine [cytoplasm] ⇌ L-Glutamine [cytoplasm] + L-Homoserine [extracellular]
   Genes: Slc7a5

750. Amino Acid-Polyamine-Organocation (APC) TCDB:2.A.3.8.1
   L-Glutamine [extracellular] + L-Isoleucine [cytoplasm] ⇌ L-Glutamine [cytoplasm] + L-Isoleucine [extracellular]
   Genes: Slc7a5

751. Y+LAT2 Utilized transport
   Sodium [extracellular] + L-Glutamine [cytoplasm] + Glycine [extracellular] → Sodium [cytoplasm] + L-Glutamine [extracellular] + Glycine [cytoplasm]
   Genes: Slc7a6

752. Y+LAT2 Utilized transport
   Sodium [extracellular] + L-Glutamine [extracellular] + Glycine [cytoplasm] → Sodium [cytoplasm] + L-Glutamine [cytoplasm] + Glycine [extracellular]
   Genes: Slc7a6

753. Y+LAT2 Utilized transport
   Sodium [extracellular] + L-Glutamine [cytoplasm] + L-Methionine [extracellular] → Sodium [cytoplasm] + L-Glutamine [extracellular] + L-Methionine [cytoplasm]
   Genes: Slc7a6

754. Y+LAT2 Utilized transport
   Sodium [extracellular] + L-Glutamine [extracellular] + L-Methionine [cytoplasm] → Sodium [cytoplasm] + L-Glutamine [cytoplasm] + L-Methionine [extracellular]
   Genes: Slc7a6

755. Y+LAT2 Utilized transport
   Sodium [extracellular] + L-Glutamine [cytoplasm] + L-Tryptophan [extracellular] → Sodium [cytoplasm] + L-Glutamine [extracellular] + L-Tryptophan [cytoplasm]
   Genes: Slc7a6

756. Y+LAT2 Utilized transport
   Sodium [extracellular] + L-Glutamine [extracellular] + L-Tryptophan [cytoplasm] → Sodium [cytoplasm] + L-Glutamine [cytoplasm] + L-Tryptophan [extracellular]
   Genes: Slc7a6

757. Y+LAT2 Utilized transport
   Sodium [extracellular] + L-Glutamine [cytoplasm] + L-Phenylalanine [extracellular] → Sodium [cytoplasm] + L-Glutamine [extracellular] + L-Phenylalanine [cytoplasm]
   Genes: Slc7a6

758. Y+LAT2 Utilized transport
   Sodium [extracellular] + L-Glutamine [extracellular] + L-Phenylalanine [cytoplasm] → Sodium [cytoplasm] + L-Glutamine [cytoplasm] + L-Phenylalanine [extracellular]
   Genes: Slc7a6

759. Y+LAT2 Utilized transport
   Sodium [extracellular] + L-Glutamine [cytoplasm] + L-Tyrosine [extracellular] → Sodium [cytoplasm] + L-Glutamine [extracellular] + L-Tyrosine [cytoplasm]
   Genes: Slc7a6

760. Y+LAT2 Utilized transport
   Sodium [extracellular] + L-Glutamine [extracellular] + L-Tyrosine [cytoplasm] → Sodium [cytoplasm] + L-Glutamine [cytoplasm] + L-Tyrosine [extracellular]
   Genes: Slc7a6

761. Y+LAT2 Utilized transport
   Sodium [extracellular] + L-Glutamine [cytoplasm] + L-Leucine [extracellular] → Sodium [cytoplasm] + L-Glutamine [extracellular] + L-Leucine [cytoplasm]
   Genes: Slc7a6

762. Y+LAT2 Utilized transport
   Sodium [extracellular] + L-Glutamine [extracellular] + L-Leucine [cytoplasm] → Sodium [cytoplasm] + L-Glutamine [cytoplasm] + L-Leucine [extracellular]
   Genes: Slc7a6

763. Y+LAT2 Utilized transport
   Sodium [extracellular] + L-Glutamine [cytoplasm] + L-Proline [extracellular] → Sodium [cytoplasm] + L-Glutamine [extracellular] + L-Proline [cytoplasm]
   Genes: Slc7a6

764. Y+LAT2 Utilized transport
   Sodium [extracellular] + L-Glutamine [extracellular] + L-Proline [cytoplasm] → Sodium [cytoplasm] + L-Glutamine [cytoplasm] + L-Proline [extracellular]
   Genes: Slc7a6

765. Y+LAT2 Utilized transport
   Sodium [extracellular] + L-Glutamine [cytoplasm] + L-Valine [extracellular] → Sodium [cytoplasm] + L-Glutamine [extracellular] + L-Valine [cytoplasm]
   Genes: Slc7a6

766. Y+LAT2 Utilized transport
   Sodium [extracellular] + L-Glutamine [extracellular] + L-Valine [cytoplasm] → Sodium [cytoplasm] + L-Glutamine [cytoplasm] + L-Valine [extracellular]
   Genes: Slc7a6

767. Y+LAT2 Utilized transport
   Sodium [extracellular] + L-Glutamine [cytoplasm] + L-Homoserine [extracellular] → Sodium [cytoplasm] + L-Glutamine [extracellular] + L-Homoserine [cytoplasm]
   Genes: Slc7a6

768. Y+LAT2 Utilized transport
   Sodium [extracellular] + L-Glutamine [extracellular] + L-Homoserine [cytoplasm] → Sodium [cytoplasm] + L-Glutamine [cytoplasm] + L-Homoserine [extracellular]
   Genes: Slc7a6

769. Y+LAT2 Utilized transport
   Sodium [extracellular] + L-Glutamine [cytoplasm] + L-Isoleucine [extracellular] → Sodium [cytoplasm] + L-Glutamine [extracellular] + L-Isoleucine [cytoplasm]
   Genes: Slc7a6

770. Y+LAT2 Utilized transport
   Sodium [extracellular] + L-Glutamine [extracellular] + L-Isoleucine [cytoplasm] → Sodium [cytoplasm] + L-Glutamine [cytoplasm] + L-Isoleucine [extracellular]
   Genes: Slc7a6

771. Amino Acid-Polyamine-Organocation (APC) TCDB:2.A.3.8.15
   L-Glutamine [cytoplasm] + L-Lysine [extracellular] → L-Glutamine [extracellular] + L-Lysine [cytoplasm]
   Genes: Slc7a9

772. Y+LAT2 Utilized transport
   Sodium [extracellular] + L-Glutamine [extracellular] + L-Lysine [cytoplasm] → Sodium [cytoplasm] + L-Glutamine [cytoplasm] + L-Lysine [extracellular]
   Genes: Slc7a6

773. Amino Acid-Polyamine-Organocation (APC) TCDB:2.A.3.8.15
   L-Glutamine [cytoplasm] + Ornithine [extracellular] → Ornithine [cytoplasm] + L-Glutamine [extracellular]
   Genes: Slc7a9

774. Y+LAT2 Utilized transport
   Sodium [extracellular] + Ornithine [cytoplasm] + L-Glutamine [extracellular] → Sodium [cytoplasm] + L-Glutamine [cytoplasm] + Ornithine [extracellular]
   Genes: Slc7a6

775. Amino Acid-Polyamine-Organocation (APC) TCDB:2.A.3.8.15
   L-Glutamine [cytoplasm] + L-Histidine [extracellular] → L-Glutamine [extracellular] + L-Histidine [cytoplasm]
   Genes: Slc7a9

776. Y+LAT2 Utilized transport
   Sodium [extracellular] + L-Glutamine [extracellular] + L-Histidine [cytoplasm] → Sodium [cytoplasm] + L-Glutamine [cytoplasm] + L-Histidine [extracellular]
   Genes: Slc7a6

777. L-glutamine transport via diffusion
   L-Glutamine [extracellular] ⇌ L-Glutamine [cytoplasm]
   Genes: Slc43a1

778. Amino Acid-Polyamine-Organocation (APC) TCDB:2.A.3.8.15
   L-Serine [cytoplasm] + L-Histidine [extracellular] → L-Serine [extracellular] + L-Histidine [cytoplasm]
   Genes: Slc7a9

779. Y+LAT2 Utilized transport
   Sodium [extracellular] + Glycine [extracellular] + L-Histidine [cytoplasm] → Sodium [cytoplasm] + Glycine [cytoplasm] + L-Histidine [extracellular]
   Genes: Slc7a6

780. Amino Acid-Polyamine-Organocation (APC) TCDB:2.A.3.8.1
   Glycine [extracellular] + L-Methionine [cytoplasm] ⇌ Glycine [cytoplasm] + L-Methionine [extracellular]
   Genes: Slc7a5

781. Amino Acid-Polyamine-Organocation (APC) TCDB:2.A.3.8.1
   Glycine [extracellular] + L-Tryptophan [cytoplasm] ⇌ Glycine [cytoplasm] + L-Tryptophan [extracellular]
   Genes: Slc7a5

782. Amino Acid-Polyamine-Organocation (APC) TCDB:2.A.3.8.1
   Glycine [extracellular] + L-Tyrosine [cytoplasm] ⇌ Glycine [cytoplasm] + L-Tyrosine [extracellular]
   Genes: Slc7a5

783. Amino Acid-Polyamine-Organocation (APC) TCDB:2.A.3.8.1
   Glycine [extracellular] + L-Leucine [cytoplasm] ⇌ Glycine [cytoplasm] + L-Leucine [extracellular]
   Genes: Slc7a5

784. Amino Acid-Polyamine-Organocation (APC) TCDB:2.A.3.8.1
   Glycine [extracellular] + L-Proline [cytoplasm] ⇌ Glycine [cytoplasm] + L-Proline [extracellular]
   Genes: Slc7a5

785. Amino Acid-Polyamine-Organocation (APC) TCDB:2.A.3.8.1
   Glycine [extracellular] + L-Valine [cytoplasm] ⇌ Glycine [cytoplasm] + L-Valine [extracellular]
   Genes: Slc7a5

786. Amino Acid-Polyamine-Organocation (APC) TCDB:2.A.3.8.1
   Glycine [extracellular] + L-Homoserine [cytoplasm] ⇌ Glycine [cytoplasm] + L-Homoserine [extracellular]
   Genes: Slc7a5

787. Y+LAT2 Utilized transport
   Sodium [extracellular] + Glycine [cytoplasm] + L-Serine [extracellular] → Sodium [cytoplasm] + Glycine [extracellular] + L-Serine [cytoplasm]
   Genes: Slc7a6

788. Y+LAT2 Utilized transport
   Sodium [extracellular] + Glycine [extracellular] + L-Serine [cytoplasm] → Sodium [cytoplasm] + Glycine [cytoplasm] + L-Serine [extracellular]
   Genes: Slc7a6

789. Y+LAT2 Utilized transport
   Sodium [extracellular] + Glycine [cytoplasm] + L-Methionine [extracellular] → Sodium [cytoplasm] + Glycine [extracellular] + L-Methionine [cytoplasm]
   Genes: Slc7a6

790. Y+LAT2 Utilized transport
   Sodium [extracellular] + Glycine [extracellular] + L-Methionine [cytoplasm] → Sodium [cytoplasm] + Glycine [cytoplasm] + L-Methionine [extracellular]
   Genes: Slc7a6

791. Y+LAT2 Utilized transport
   Sodium [extracellular] + Glycine [cytoplasm] + L-Tryptophan [extracellular] → Sodium [cytoplasm] + Glycine [extracellular] + L-Tryptophan [cytoplasm]
   Genes: Slc7a6

792. Y+LAT2 Utilized transport
   Sodium [extracellular] + Glycine [extracellular] + L-Tryptophan [cytoplasm] → Sodium [cytoplasm] + Glycine [cytoplasm] + L-Tryptophan [extracellular]
   Genes: Slc7a6

793. Y+LAT2 Utilized transport
   Sodium [extracellular] + Glycine [cytoplasm] + L-Phenylalanine [extracellular] → Sodium [cytoplasm] + Glycine [extracellular] + L-Phenylalanine [cytoplasm]
   Genes: Slc7a6

794. Y+LAT2 Utilized transport
   Sodium [extracellular] + Glycine [extracellular] + L-Phenylalanine [cytoplasm] → Sodium [cytoplasm] + Glycine [cytoplasm] + L-Phenylalanine [extracellular]
   Genes: Slc7a6

795. Y+LAT2 Utilized transport
   Sodium [extracellular] + Glycine [cytoplasm] + L-Tyrosine [extracellular] → Sodium [cytoplasm] + Glycine [extracellular] + L-Tyrosine [cytoplasm]
   Genes: Slc7a6

796. Y+LAT2 Utilized transport
   Sodium [extracellular] + Glycine [extracellular] + L-Tyrosine [cytoplasm] → Sodium [cytoplasm] + Glycine [cytoplasm] + L-Tyrosine [extracellular]
   Genes: Slc7a6

797. Y+LAT2 Utilized transport
   Sodium [extracellular] + Glycine [cytoplasm] + L-Leucine [extracellular] → Sodium [cytoplasm] + Glycine [extracellular] + L-Leucine [cytoplasm]
   Genes: Slc7a6

798. Y+LAT2 Utilized transport
   Sodium [extracellular] + Glycine [extracellular] + L-Leucine [cytoplasm] → Sodium [cytoplasm] + Glycine [cytoplasm] + L-Leucine [extracellular]
   Genes: Slc7a6

799. Y+LAT2 Utilized transport
   Sodium [extracellular] + Glycine [cytoplasm] + L-Proline [extracellular] → Sodium [cytoplasm] + Glycine [extracellular] + L-Proline [cytoplasm]
   Genes: Slc7a6

800. Y+LAT2 Utilized transport
   Sodium [extracellular] + Glycine [extracellular] + L-Proline [cytoplasm] → Sodium [cytoplasm] + Glycine [cytoplasm] + L-Proline [extracellular]
   Genes: Slc7a6

801. Y+LAT2 Utilized transport
   Sodium [extracellular] + Glycine [cytoplasm] + L-Valine [extracellular] → Sodium [cytoplasm] + Glycine [extracellular] + L-Valine [cytoplasm]
   Genes: Slc7a6

802. Y+LAT2 Utilized transport
   Sodium [extracellular] + Glycine [extracellular] + L-Valine [cytoplasm] → Sodium [cytoplasm] + Glycine [cytoplasm] + L-Valine [extracellular]
   Genes: Slc7a6

803. Y+LAT2 Utilized transport
   Sodium [extracellular] + Glycine [cytoplasm] + L-Threonine [extracellular] → Sodium [cytoplasm] + Glycine [extracellular] + L-Threonine [cytoplasm]
   Genes: Slc7a6

804. Y+LAT2 Utilized transport
   Sodium [extracellular] + Glycine [extracellular] + L-Threonine [cytoplasm] → Sodium [cytoplasm] + Glycine [cytoplasm] + L-Threonine [extracellular]
   Genes: Slc7a6

805. Y+LAT2 Utilized transport
   Sodium [extracellular] + Glycine [cytoplasm] + L-Homoserine [extracellular] → Sodium [cytoplasm] + Glycine [extracellular] + L-Homoserine [cytoplasm]
   Genes: Slc7a6

806. Y+LAT2 Utilized transport
   Sodium [extracellular] + Glycine [extracellular] + L-Homoserine [cytoplasm] → Sodium [cytoplasm] + Glycine [cytoplasm] + L-Homoserine [extracellular]
   Genes: Slc7a6

807. Y+LAT2 Utilized transport
   Sodium [extracellular] + Glycine [cytoplasm] + L-Isoleucine [extracellular] → Sodium [cytoplasm] + Glycine [extracellular] + L-Isoleucine [cytoplasm]
   Genes: Slc7a6

808. Y+LAT2 Utilized transport
   Sodium [extracellular] + Glycine [extracellular] + L-Isoleucine [cytoplasm] → Sodium [cytoplasm] + Glycine [cytoplasm] + L-Isoleucine [extracellular]
   Genes: Slc7a6

809. Amino Acid-Polyamine-Organocation (APC) TCDB:2.A.3.8.15
   Glycine [cytoplasm] + L-Lysine [extracellular] → Glycine [extracellular] + L-Lysine [cytoplasm]
   Genes: Slc7a9

810. Y+LAT2 Utilized transport
   Sodium [extracellular] + Glycine [extracellular] + L-Lysine [cytoplasm] → Sodium [cytoplasm] + Glycine [cytoplasm] + L-Lysine [extracellular]
   Genes: Slc7a6

811. Amino Acid-Polyamine-Organocation (APC) TCDB:2.A.3.8.15
   Glycine [cytoplasm] + Ornithine [extracellular] → Ornithine [cytoplasm] + Glycine [extracellular]
   Genes: Slc7a9

812. Y+LAT2 Utilized transport
   Sodium [extracellular] + Ornithine [cytoplasm] + Glycine [extracellular] → Sodium [cytoplasm] + Glycine [cytoplasm] + Ornithine [extracellular]
   Genes: Slc7a6

813. Hydrolysis of glycylycine for uptake
   H2O + Glycyl-Glycine ⇌ 2 Glycine  (cytoplasm)
   Genes: Cndp1 or Cndp2

814. Hydrolysis of glycylsarcosine for uptake
   H2O + Glycylsarcosine ⇌ Glycine + Sarcosine  (cytoplasm)
   Genes: Tpp1

815. Transport of Glycine into the cell coupled with co-transport with Sodium and counter transport with proton by SNAT5 transporter.
   H+ [cytoplasm] + Sodium [extracellular] + Glycine [extracellular] ⇌ H+ [extracellular] + Sodium [cytoplasm] + Glycine [cytoplasm]
   Genes: Slc38a5

816. Aminopeptidase (pro-gly)
   H2O + L-Prolinylglycine ⇌ Glycine + L-Proline  (cytoplasm)
   Genes: Pepd

817. Hydrolysis of leucylglycine, EC 3.4.11.1
   H2O + Leucyl-Glycine ⇌ Glycine + L-Leucine  (cytoplasm)

818. Hydrolysis of Glycylleucine in the small intestine for cellular uptake, EC 3.4.11.2
   H2O + Glycylleucine ⇌ Glycine + L-Leucine  (cytoplasm)
   Genes: Dpep1 or Cndp2

819. Hydrolysis of Prolylglycine in the small intestine for cellular uptake, EC 3.4.13.18
   H2O + Glycylproline ⇌ Glycine + L-Proline  (cytoplasm)
   Genes: Pepd

820. Glycine reversible transport via proton symport
   H+ [extracellular] + Glycine [extracellular] ⇌ H+ [cytoplasm] + Glycine [cytoplasm]
   Genes: Slc36a2 or Slc36a1

821. Amino Acid-Polyamine-Organocation (APC) TCDB:2.A.3.8.1
   L-Serine [extracellular] + L-Proline [cytoplasm] ⇌ L-Serine [cytoplasm] + L-Proline [extracellular]
   Genes: Slc7a5

822. Na+/Proline-L symporter
   Sodium [extracellular] + L-Proline [extracellular] → Sodium [cytoplasm] + L-Proline [cytoplasm]
   Genes: Slc38a4 or Slc38a1 or Slc38a2 or (Slc6a19 and Cltrn) or (Slc6a19 and Ace2)

823. Amino Acid-Polyamine-Organocation (APC) TCDB:2.A.3.8.1
   L-Methionine [extracellular] + L-Proline [cytoplasm] ⇌ L-Methionine [cytoplasm] + L-Proline [extracellular]
   Genes: Slc7a5

824. L-methionine transport via diffusion (extracellular to cytosol)
   L-Methionine [extracellular] ⇌ L-Methionine [cytoplasm]
   Genes: Slc43a1 or Slc43a2

825. Amino Acid-Polyamine-Organocation (APC) TCDB:2.A.3.8.1
   L-Serine [extracellular] + L-Methionine [cytoplasm] ⇌ L-Serine [cytoplasm] + L-Methionine [extracellular]
   Genes: Slc7a5

826. Methionine/Leucine exchange (Met in)
   L-Leucine [cytoplasm] + L-Methionine [extracellular] → L-Methionine [cytoplasm] + L-Leucine [extracellular]
   Genes: Slc3a2 and Slc7a5

827. L-leucine transport in via sodium symport
   Sodium [extracellular] + L-Leucine [extracellular] → Sodium [cytoplasm] + L-Leucine [cytoplasm]
   Genes: Slc38a1 or Slc7a3 or Slc3a2 or Slc7a2 or Slc7a1 or Slc6a14 or Slc38a4 or (Slc6a19 and Cltrn) or (Slc6a19 and Ace2)

828. L-leucine transport via diffusion
   L-Leucine [extracellular] ⇌ L-Leucine [cytoplasm]
   Genes: Slc43a1 or Slc43a2

829. Amino Acid-Polyamine-Organocation (APC) TCDB:2.A.3.8.1
   L-Serine [extracellular] + L-Leucine [cytoplasm] ⇌ L-Serine [cytoplasm] + L-Leucine [extracellular]
   Genes: Slc7a5

830. Amino Acid-Polyamine-Organocation (APC) TCDB:2.A.3.8.1
   L-Leucine [cytoplasm] + L-Tryptophan [extracellular] ⇌ L-Leucine [extracellular] + L-Tryptophan [cytoplasm]
   Genes: Slc7a5

831. Transport of L-Leucine into the cell and efflux of L-Phenylalanine out of the cell by LAT2 on the basolateral surfaces of kidney and intestine and Amino Acid-Polyamine-Organocation (APC) TCDB:2.A.3.8.1
   L-Leucine [extracellular] + L-Phenylalanine [cytoplasm] ⇌ L-Leucine [cytoplasm] + L-Phenylalanine [extracellular]
   Genes: Slc7a8

832. Amino Acid-Polyamine-Organocation (APC) TCDB:2.A.3.8.1
   L-Leucine [cytoplasm] + L-Tyrosine [extracellular] ⇌ L-Tyrosine [cytoplasm] + L-Leucine [extracellular]
   Genes: Slc7a5

833. Amino Acid-Polyamine-Organocation (APC) TCDB:2.A.3.8.1
   L-Leucine [extracellular] + L-Proline [cytoplasm] ⇌ L-Leucine [cytoplasm] + L-Proline [extracellular]
   Genes: Slc7a5

834. Transport of L-Valine by LAT1 in association with 4F2hc, across the apical surface of the memebranes and Amino Acid-Polyamine-Organocation (APC) TCDB:2.A.3.8.1
   L-Leucine [cytoplasm] + L-Valine [extracellular] ⇌ L-Leucine [extracellular] + L-Valine [cytoplasm]
   Genes: Slc7a5 and Slc3a2

835. Amino Acid-Polyamine-Organocation (APC) TCDB:2.A.3.8.1
   L-Threonine [cytoplasm] + L-Leucine [extracellular] ⇌ L-Threonine [extracellular] + L-Leucine [cytoplasm]
   Genes: Slc7a5

836. Amino Acid-Polyamine-Organocation (APC) TCDB:2.A.3.8.1
   L-Homoserine [cytoplasm] + L-Leucine [extracellular] ⇌ L-Homoserine [extracellular] + L-Leucine [cytoplasm]
   Genes: Slc7a5

837. L-homoserine via sodium symport
   Sodium [extracellular] + L-Homoserine [extracellular] → Sodium [cytoplasm] + L-Homoserine [cytoplasm]
   Genes: Slc7a1 or Slc7a3 or Slc7a2

838. Amino Acid-Polyamine-Organocation (APC) TCDB:2.A.3.8.1
   L-Serine [extracellular] + L-Homoserine [cytoplasm] ⇌ L-Serine [cytoplasm] + L-Homoserine [extracellular]
   Genes: Slc7a5

839. Amino Acid-Polyamine-Organocation (APC) TCDB:2.A.3.8.1
   L-Homoserine [cytoplasm] + L-Methionine [extracellular] ⇌ L-Methionine [cytoplasm] + L-Homoserine [extracellular]
   Genes: Slc7a5

840. Amino Acid-Polyamine-Organocation (APC) TCDB:2.A.3.8.1
   L-Homoserine [cytoplasm] + L-Tryptophan [extracellular] ⇌ L-Homoserine [extracellular] + L-Tryptophan [cytoplasm]
   Genes: Slc7a5

841. Amino Acid-Polyamine-Organocation (APC) TCDB:2.A.3.8.1
   L-Homoserine [cytoplasm] + L-Phenylalanine [extracellular] ⇌ L-Homoserine [extracellular] + L-Phenylalanine [cytoplasm]
   Genes: Slc7a5

842. Amino Acid-Polyamine-Organocation (APC) TCDB:2.A.3.8.1
   L-Homoserine [cytoplasm] + L-Tyrosine [extracellular] ⇌ L-Homoserine [extracellular] + L-Tyrosine [cytoplasm]
   Genes: Slc7a5

843. Amino Acid-Polyamine-Organocation (APC) TCDB:2.A.3.8.1
   L-Homoserine [cytoplasm] + L-Proline [extracellular] ⇌ L-Homoserine [extracellular] + L-Proline [cytoplasm]
   Genes: Slc7a5

844. Amino Acid-Polyamine-Organocation (APC) TCDB:2.A.3.8.1
   L-Homoserine [cytoplasm] + L-Valine [extracellular] ⇌ L-Homoserine [extracellular] + L-Valine [cytoplasm]
   Genes: Slc7a5

845. Amino Acid-Polyamine-Organocation (APC) TCDB:2.A.3.8.1
   L-Threonine [extracellular] + L-Homoserine [cytoplasm] ⇌ L-Threonine [cytoplasm] + L-Homoserine [extracellular]
   Genes: Slc7a5

846. Amino Acid-Polyamine-Organocation (APC) TCDB:2.A.3.8.1
   L-Homoserine [extracellular] + L-Isoleucine [cytoplasm] ⇌ L-Homoserine [cytoplasm] + L-Isoleucine [extracellular]
   Genes: Slc7a5

847. Y+LAT2 Utilized transport
   Sodium [extracellular] + L-Serine [extracellular] + L-Homoserine [cytoplasm] → Sodium [cytoplasm] + L-Serine [cytoplasm] + L-Homoserine [extracellular]
   Genes: Slc7a6

848. Y+LAT2 Utilized transport
   Sodium [extracellular] + L-Serine [cytoplasm] + L-Homoserine [extracellular] → Sodium [cytoplasm] + L-Serine [extracellular] + L-Homoserine [cytoplasm]
   Genes: Slc7a6

849. Y+LAT2 Utilized transport
   Sodium [extracellular] + L-Homoserine [cytoplasm] + L-Methionine [extracellular] → Sodium [cytoplasm] + L-Methionine [cytoplasm] + L-Homoserine [extracellular]
   Genes: Slc7a6

850. Y+LAT2 Utilized transport
   Sodium [extracellular] + L-Methionine [cytoplasm] + L-Homoserine [extracellular] → Sodium [cytoplasm] + L-Homoserine [cytoplasm] + L-Methionine [extracellular]
   Genes: Slc7a6

851. Y+LAT2 Utilized transport
   Sodium [extracellular] + L-Homoserine [cytoplasm] + L-Tryptophan [extracellular] → Sodium [cytoplasm] + L-Homoserine [extracellular] + L-Tryptophan [cytoplasm]
   Genes: Slc7a6

852. Y+LAT2 Utilized transport
   Sodium [extracellular] + L-Homoserine [extracellular] + L-Tryptophan [cytoplasm] → Sodium [cytoplasm] + L-Homoserine [cytoplasm] + L-Tryptophan [extracellular]
   Genes: Slc7a6

853. Y+LAT2 Utilized transport
   Sodium [extracellular] + L-Homoserine [cytoplasm] + L-Phenylalanine [extracellular] → Sodium [cytoplasm] + L-Homoserine [extracellular] + L-Phenylalanine [cytoplasm]
   Genes: Slc7a6

854. Y+LAT2 Utilized transport
   Sodium [extracellular] + L-Homoserine [extracellular] + L-Phenylalanine [cytoplasm] → Sodium [cytoplasm] + L-Homoserine [cytoplasm] + L-Phenylalanine [extracellular]
   Genes: Slc7a6

855. Y+LAT2 Utilized transport
   Sodium [extracellular] + L-Homoserine [cytoplasm] + L-Tyrosine [extracellular] → Sodium [cytoplasm] + L-Homoserine [extracellular] + L-Tyrosine [cytoplasm]
   Genes: Slc7a6

856. Y+LAT2 Utilized transport
   Sodium [extracellular] + L-Homoserine [extracellular] + L-Tyrosine [cytoplasm] → Sodium [cytoplasm] + L-Homoserine [cytoplasm] + L-Tyrosine [extracellular]
   Genes: Slc7a6

857. Y+LAT2 Utilized transport
   Sodium [extracellular] + L-Homoserine [cytoplasm] + L-Leucine [extracellular] → Sodium [cytoplasm] + L-Homoserine [extracellular] + L-Leucine [cytoplasm]
   Genes: Slc7a6

858. Y+LAT2 Utilized transport
   Sodium [extracellular] + L-Homoserine [extracellular] + L-Leucine [cytoplasm] → Sodium [cytoplasm] + L-Homoserine [cytoplasm] + L-Leucine [extracellular]
   Genes: Slc7a6

859. Y+LAT2 Utilized transport
   Sodium [extracellular] + L-Homoserine [cytoplasm] + L-Proline [extracellular] → Sodium [cytoplasm] + L-Homoserine [extracellular] + L-Proline [cytoplasm]
   Genes: Slc7a6

860. Y+LAT2 Utilized transport
   Sodium [extracellular] + L-Homoserine [extracellular] + L-Proline [cytoplasm] → Sodium [cytoplasm] + L-Homoserine [cytoplasm] + L-Proline [extracellular]
   Genes: Slc7a6

861. Y+LAT2 Utilized transport
   Sodium [extracellular] + L-Homoserine [cytoplasm] + L-Valine [extracellular] → Sodium [cytoplasm] + L-Homoserine [extracellular] + L-Valine [cytoplasm]
   Genes: Slc7a6

862. Y+LAT2 Utilized transport
   Sodium [extracellular] + L-Homoserine [extracellular] + L-Valine [cytoplasm] → Sodium [cytoplasm] + L-Homoserine [cytoplasm] + L-Valine [extracellular]
   Genes: Slc7a6

863. Y+LAT2 Utilized transport
   Sodium [extracellular] + L-Threonine [extracellular] + L-Homoserine [cytoplasm] → Sodium [cytoplasm] + L-Threonine [cytoplasm] + L-Homoserine [extracellular]
   Genes: Slc7a6

864. Y+LAT2 Utilized transport
   Sodium [extracellular] + L-Threonine [cytoplasm] + L-Homoserine [extracellular] → Sodium [cytoplasm] + L-Threonine [extracellular] + L-Homoserine [cytoplasm]
   Genes: Slc7a6

Subsystem: Transport, extracellular